A KEGG organism pathway
Organism: Desemzia incerta (Prokaryotes > Bacteria > Bacilli > Desemzia)
Projected from a reference pathway through KEGG orthologs, so not all of it need apply to this organism.

[Interactions and regulation (reference wiring, genes placed by orthology)]
  Key: -> activation, -| inhibition, => induced expression, =| repressed expression, --- binding, -+- dissociation, ..> indirect effect, -/- lost interaction, ... state change.
  QNK01_08060 [iscS]/QNK01_08205 [iscS] -> QNK01_02895 [TST]
  QNK01_08060 [iscS]/QNK01_08205 [iscS] -> thiI

[Genes]
  QNK01_08060: cysteine desulfurase family protein [K04487; EC 2.8.1.7]
  QNK01_08205: cysteine desulfurase family protein [K04487; EC 2.8.1.7]
  QNK01_02895: sulfurtransferase [K01011; EC 2.8.1.1, 2.8.1.2]
  mnmA (QNK01_08215): tRNA 2-thiouridine(34) synthase MnmA [K00566; EC 2.8.1.13]
  thiI (QNK01_08065): tRNA uracil 4-sulfurtransferase ThiI [K03151; EC 2.8.1.4]

Name of this pathway: Sulfur relay system - Desemzia incerta
KEGG pathway dinc04122
Class: Genetic Information Processing > Folding, sorting and degradation

Ubiquitin and ubiquitin-like proteins (Ubls) are signalling messengers that control many cellular functions, such as cell proliferation, apoptosis, and DNA repair. It is suggested that Ub-protein modification evolved from prokaryotic sulfurtransfer systems. Molybdenum cofactor (Moco) and thiamin are sulfur-containing cofactors whose biosynthesis includes a key sulfur transfer step that uses unique sulfur carrier proteins, MoaD and ThiS. Ubiquitin, MoaD, and ThiS are all structurally related proteins whose C-termini are activated through adenylation by homologous E1-like enzymes. s2T biosynthesis may share similar chemistry with Moco and thiamin synthesis. In Saccharomyces cerevisiae, Urm1 and Uba4 function as part of a ubl protein conjugation system, though they have sequence homology to bacterial sulfur-transfer enzymes and the ability to function in sulfur transfer.
